spermine and spermidine degradation III

Organism: Glycine max
Source: SoyCyc table of 20230103 (computationally predicted pathway/genome database)

Reactions in order:
1. spermine + dioxygen + H2O => spermidine + 3-aminopropanal + hydrogen peroxide (EC 1.5.3.17, 1.5.3.16; RXN-9015)
   enzyme: spermine oxidase, encoded by Glyma.17G255500, Glyma.17G055000, Glyma.02G159100, Glyma.02G282000, Glyma.02G018801, Glyma.02G240000, Glyma.10G090700, Glyma.08G303800, Glyma.15G276500, Glyma.15G169600, Glyma.07G090100, Glyma.11G209027, Glyma.09G185800, Glyma.09G063000, Glyma.09G227500, Glyma.13G104100, Glyma.14G209400, Glyma.14G032300, Glyma.14G216900, Glyma.06G250100, Glyma.18G116300, Glyma.18G045100
2. spermidine + dioxygen + H2O => putrescine + 3-aminopropanal + hydrogen peroxide (EC 1.5.3.17; RXN-12089)
   enzyme: spermidine oxidase, encoded by Glyma.17G255500, Glyma.17G055000, Glyma.02G159100, Glyma.02G282000, Glyma.02G018801, Glyma.02G240000, Glyma.10G090700, Glyma.08G303800, Glyma.15G276500, Glyma.15G169600, Glyma.07G090100, Glyma.11G209027, Glyma.09G185800, Glyma.09G063000, Glyma.09G227500, Glyma.13G104100, Glyma.14G209400, Glyma.14G032300, Glyma.14G216900, Glyma.06G250100, Glyma.18G116300, Glyma.18G045100

Genes (22): Glyma.17G255500, Glyma.17G055000, Glyma.02G159100, Glyma.02G282000, Glyma.02G018801, Glyma.02G240000, Glyma.10G090700, Glyma.08G303800, Glyma.15G276500, Glyma.15G169600, Glyma.07G090100, Glyma.11G209027, Glyma.09G185800, Glyma.09G063000, Glyma.09G227500, Glyma.13G104100, Glyma.14G209400, Glyma.14G032300, Glyma.14G216900, Glyma.06G250100, Glyma.18G116300, Glyma.18G045100

Identifier: PWY-6441
Synonyms: polyamine degradation III
Pathway class: Spermine and Spermidine Degradation
Evidence in the reference record: computational

Summary (from the reference record of this pathway):
General Background Polyamines are widespread in both prokaryotes and eukaryotes, with spermine, spermidine, and putrescine being the most abundant ones. Polyamines play important roles in cell growth and differentiation, in responses to abiotic stress such as potassium deficiency, osmotic shock, drought and salt stress, and in plant-pathogen interactions. In plants, polyamines can be degraded via two routes, the so-called terminal catabolic pathway and the back-conversion pathway. In both cases, H2O2 was produced as a by-product. In the terminal catabolic pathway, plant apoplastic polyamine oxidases (PAOs) oxidize spermine and spermidine to 1,3-diaminopropane, H2O2 and the corresponding aminoaldehydes. These compounds cannot be converted directly to other polyamines. Therefore, this route is referred to as the terminal catabolic pathway [PMID 16406305]. In the back-conversion pathway, polyamines are interconverted. The peroxisome-localized PAOs oxidize spermine to spermidine, and consequently oxidize spermidine to putrescine [PMID 18583528]. Putrescine can be further degraded by putrescine oxidase (see putrescine degradation IV). About This Pathway In the back-conversion pathway, unlike in mammals where acetyl-derivatives of spermine and spemidine are the best substrates of PAOs, the plant PAOs characterized so far act much better on spermine and/or spermidine than their acetyl-derivatives [PMID 18583528, 18703589, 16778015].
